Exchange and demand reactions in Desulfoplanes formicivorans Pf12B
Subsystem of EMBL GEMs Desulfoplanes formicivorans Pf12B, a genome-scale metabolic model of Desulfoplanes formicivorans Pf12B. It holds 119 reactions.

Boundary reactions, extracellular space, both ways: D-Glucose; H2O; H+; L-Leucine; 3'-AMP; 3-Methylbutanoic acid; 4-Aminobenzoate; 4-Hydroxybenzoate; L-Alanine; Chloride; L-alanine-D-glutamate-meso-2,6-diaminoheptanedioate-D-alanine; Acetaldehyde; Acetate; Phosphate; Ammonium; D-Alanine; L-Glutamine; L-Threonine; L-Arginine; Maltose; N-Acetyl-D-glucosamine(anhydrous)N-Acetylmuramic acid; D Arabinose; Fe3+; L-Lysine; Ornithine; Arsenite; Arsenate; Potassium; L-Proline; Methanol; Butanol; Butyrate (n-C4:0); Calcium; Chorismate; N,N'-diacetylchitobiose; Citrate; Magnesium; Mn2+; Co2+; Zinc; Succinate; Formate; CO2; Cytosine; Cu2+; O2; L-Glutamate; Diacetyl; Decanoate (n-C10:0); Dodecanoate (n-C12:0); 2-Dehydro-3-deoxy-D-gluconate; D-Lactate; Dimethyl sulfide; Dimethyl sulfoxide; D-Galacturonate; Hexadecanoate (n-C16:0); Hexadecenoate (n-C16:1); Octadecanoate (n-C18:0); Octadecenoate (n-C18:1); Tetradecanoate (n-C14:0); Ethanol; H2; Fe2+; D-Fructose; Sn-Glycero-3-phosphocholine; D-Gluconate; D-Glucuronate; Glycerol 3-phosphate; Glycine betaine; Glycolate; Glycerol; 4-Amino-4-deoxy-L-arabinose modified core oligosaccharide lipid A (G. metallireducens, variant 1); 4-Amino-4-deoxy-L-arabinose modified core oligosaccharide lipid A (G. metallireducens, variant 2); GMP; Guanine; Hydrogen sulfide; L-Histidine; 4-Hydroxyphenylacetate; Indole 3 acetaldehyde; L-Isoleucine; KDO(2)-lipid IV(A); KDO(2)-lipid (A); L-Lactate; D-Mannose 6-phosphate; D-Mannose; L-Methionine; Molybdate; Nitrous oxide; Nitrite; UMP; Nitrate; Nitric oxide; Undecaprenyl diphosphate galactose-rhamnose-mannose-abequose-acetyl; Octanoate (n-C8:0); Phenylacetic acid; Phthiocerol dimycocerosate A (Mtb); (R)-Pantothenate; Propionate (n-C3:0); 1-Propanol; O-Phospho-L-serine; Putrescine; Pyruvate; Sulfate; Urate; L-Valine; Ribitol; Spermidine; D-Ribose; Salmochelin-S4-Fe-III; Salmochelin-S4; Sulfur; Toluene; Tetradecenoate (n-C14:1); Uracil.

Boundary reactions, cytosol, leaves the system: 4-Hydroxy-benzyl alcohol; 5'-deoxyribose; Bis-molybdopterin guanine dinucleotide; Lipoate (protein bound); Siroheme.